One subsystem of 16bestgem Saccharina japonica, a genome-scale metabolic model of Saccharina japonica: 3 reactions and 15 genes.

1. D-tryptophan:oxygen 2,3-oxidoreductase (decyclizing)
   L-tryptophan + dioxygen => N-Formyl-L-kynurenine  (cytosol)
   Genes: SJ12575

2. aryl-formylamine amidohydrolase
   N-Formyl-L-kynurenine + H2O => L-kynurenine + formate + H+  (cytosol)
   Genes: SJ22183

3. Kynurenine 3-monooxygenase
   NADPH + H+ + L-kynurenine + dioxygen => 3-hydroxy-L-kynurenine + H2O + NADP+  (cytosol)
   Genes: (SJ12861) or (SJ07912) or (SJ06248) or (SJ04699) or (SJ13118) or (SJ01478 and SJ01502 and SJ01481 and SJ01477 and SJ01479 and SJ01476) or (SJ01502) or (SJ01481) or (SJ01477 and SJ01476 and SJ01478) or (SJ01479) or (SJ01478 and SJ01481 and SJ01477 and SJ01479 and SJ01476) or (SJ01485 and SJ19640)

Subsystem: 3-hydroxy-4-methyl-anthranilate biosynthesis I